A KEGG organism pathway
Organism: Pseudodesulfovibrio sediminis (Prokaryotes > Bacteria > Thermodesulfobacteriota > Pseudodesulfovibrio)
The steps and any description are KEGG's general ones. This genome's genes are matched to them by orthology.

Interactions and regulation (reference wiring, genes placed by orthology)
Key: -> activation, -| inhibition, => induced expression, =| repressed expression, --- binding, -+- dissociation, ..> indirect effect, -/- lost interaction, ... state change.
Orthophosphate is linked to the complex of pstB + PSDVSF_21150 [pstA] + pstC + pstS (relation type not given)
Molybdate/Tungstate is linked to the complex of PSDVSF_10560 [wtpB] + PSDVSF_10550 [wtpA] (relation type not given)
Tungstate is linked to the complex of PSDVSF_06840 [tupC] + PSDVSF_06830 [tupB] + PSDVSF_06820 [tupA] (relation type not given)
Orthophosphoric monoester is linked to the complex of phnC + PSDVSF_31050 [phnE] + phnD (relation type not given)
Teichoic acid is linked to PSDVSF_12200 [tagH] (relation type not given)
Spermidine/Putrescine is linked to the complex of potA_1/potA_2/PSDVSF_28250 [potA] + potB/PSDVSF_30040 [potB]/PSDVSF_28240 [potB] + potC/PSDVSF_30030 [potC]/PSDVSF_28230 [potC] + potD/PSDVSF_07430 [potD]/PSDVSF_28260 [potD] (relation type not given)
Fe3+ is linked to the complex of PSDVSF_24790 [afuC] + PSDVSF_24800 [afuB] + PSDVSF_24810 [afuA] (relation type not given)
Molybdate is linked to the complex of modC/modB_1/modB_2 + PSDVSF_30520 [modA] (relation type not given)
Lipoprotein is linked to the complex of lolD + PSDVSF_05630 [lolC_E_F] (relation type not given)
Lipopolysaccharide is linked to the complex of PSDVSF_04900 [lptB] + PSDVSF_03820 [lptG] + PSDVSF_03810 [lptF] (relation type not given)
Heme is linked to the complex of PSDVSF_33870 [ccmA] + ccmB + ccmC (relation type not given)
Maltose/Maltodextrin is linked to PSDVSF_28490 [msmX] (relation type not given)
Betaine/Choline/L-Proline is linked to the complex of PSDVSF_10000 [proV] + PSDVSF_09990 [proW] + proX/PSDVSF_31460 [proX] (relation type not given)
Galactose oligosaccharide/Cyclomaltodextrin/Maltodextrin is linked to PSDVSF_28490 [msmX] (relation type not given)
L-Valine/L-Leucine/L-Isoleucine is linked to the complex of livF group (livF, PSDVSF_18830 [livF], PSDVSF_28840 [livF], PSDVSF_30870 [livF], PSDVSF_33970 [livF]) + livG group (livG, PSDVSF_18870 [livG], PSDVSF_28790 [livG], PSDVSF_30880 [livG], PSDVSF_33960 [livG]) + livM group (livM, PSDVSF_18840 [livM], PSDVSF_28820 [livM], PSDVSF_30890 [livM], PSDVSF_33950 [livM]) + livH_1 group (livH_1, livH_2, PSDVSF_18850 [livH], PSDVSF_28810 [livH], PSDVSF_33940 [livH]) + braC group (braC, PSDVSF_27520 [livK], PSDVSF_29790 [livK], PSDVSF_30910 [livK], PSDVSF_33930 [livK], PSDVSF_28830 [livK]) (relation type not given)
Melibiose/Raffinose/Isomaltotriose is linked to PSDVSF_28490 [msmX] (relation type not given)
Mannitol/D-Sorbitol is linked to PSDVSF_28490 [msmX] (relation type not given)
Sucrose/Maltose/alpha,alpha-Trehalose is linked to PSDVSF_28490 [msmX] (relation type not given)
Cellobiose is linked to PSDVSF_28490 [msmX] (relation type not given)
alpha-1,5-L-Arabinobiose/alpha-1,5-L-Arabinotriose/alpha-1,5-L-Arabinotetraose is linked to PSDVSF_28490 [msmX] (relation type not given)
Chitobiose is linked to PSDVSF_28490 [msmX] (relation type not given)
Phospholipid is linked to the complex of PSDVSF_19470 [mlaF]/PSDVSF_35240 [mlaF] + PSDVSF_19480 [mlaE]/PSDVSF_35250 [mlaE] + PSDVSF_19450 [mlaC] + PSDVSF_19460 [mlaD]/PSDVSF_35230 [mlaD] (relation type not given)
D-Glucose/D-Mannose is linked to the complex of PSDVSF_28490 [msmX] + PSDVSF_28520 [gtsC] + PSDVSF_28510 [gtsB] + PSDVSF_28500 [gtsA] (relation type not given)
Adenosine/Inosine/Uridine is linked to the complex of PSDVSF_05290 [bmpA]/PSDVSF_23830 [bmpA]/PSDVSF_28340 [bmpA] + PSDVSF_05270 [nupC]/PSDVSF_23860 [nupC]/PSDVSF_28310 [nupC] + PSDVSF_05260 [nupA]/PSDVSF_23840 [nupA]/PSDVSF_28330 [nupA] + PSDVSF_05280 [nupB]/PSDVSF_23850 [nupB]/PSDVSF_28320 [nupB] (relation type not given)
Zinc cation is linked to the complex of PSDVSF_33450 [znuC] + PSDVSF_33460 [znuB] + PSDVSF_30120 [znuA] (relation type not given)
D-Xylose is linked to the complex of PSDVSF_29690 [xylG] + PSDVSF_29700 [xylH] + xylF (relation type not given)
AI-2/D-Ribose/D-Xylose is linked to the complex of rbsA + rbsC + PSDVSF_30440 [rbsB] (relation type not given)
Cobalt ion is linked to the complex of PSDVSF_02700 [cbiQ] + cbiM + PSDVSF_02690 [cbiO] + PSDVSF_09640 [cbiN] (relation type not given)
Nickel is linked to the complex of PSDVSF_02700 [cbiQ] + cbiM + PSDVSF_02690 [cbiO] (relation type not given)
Biotin is linked to the complex of PSDVSF_09590 [bioN] + PSDVSF_09600 [bioM] + PSDVSF_17690 [bioY]/PSDVSF_17700 [bioY] (relation type not given)
Biotin is linked to PSDVSF_17690 [bioY]/PSDVSF_17700 [bioY] (relation type not given)

Genes
PSDVSF_06820: tungsten ABC transporter substrate-binding protein [K05772]
PSDVSF_06830: ABC transporter permease [K05773]
PSDVSF_06840: ABC transporter ATP-binding protein [K06857; EC 7.3.2.6]
PSDVSF_10550: tungstate ABC transporter substrate-binding protein WtpA [K15495]
PSDVSF_10560: molybdenum ABC transporter permease [K15496]
PSDVSF_30520: hypothetical protein [K02020]
modC (PSDVSF_10060): molybdenum ABC transporter permease subunit [K02018]
modB_1 (PSDVSF_12650): molybdate ABC transporter permease [K02018]
modB_2 (PSDVSF_30510): molybdenum ABC transporter permease subunit [K02018]
PSDVSF_24810: hypothetical protein [K02012]
PSDVSF_24800: iron ABC transporter permease [K02011]
PSDVSF_24790: ABC transporter ATP-binding protein [K02010; EC 7.2.2.7]
PSDVSF_07430: putrescine-binding periplasmic protein [K11069]
PSDVSF_28260: ABC transporter [K11069]
potD (PSDVSF_30020): spermidine/putrescine ABC transporter substrate-binding protein [K11069]
potC (PSDVSF_07420): spermidine/putrescine ABC transporter permease PotC [K11070]
PSDVSF_30030: spermidine/putrescine ABC transporter permease [K11070]
PSDVSF_28230: hypothetical protein [K11070]
potB (PSDVSF_07410): spermidine/putrescine ABC transporter permease PotB [K11071]
PSDVSF_30040: spermidine/putrescine ABC transporter permease [K11071]
PSDVSF_28240: spermidine/putrescine ABC transporter permease [K11071]
potA_1 (PSDVSF_07400): spermidine/putrescine import ATP-binding protein PotA [K11072; EC 7.6.2.11]
PSDVSF_28250: polyamine-transporting ATPase [K11072; EC 7.6.2.11]
potA_2 (PSDVSF_30050): spermidine/putrescine import ATP-binding protein PotA [K11072; EC 7.6.2.11]
PSDVSF_31460: hypothetical protein [K02002]
proX (PSDVSF_09980): glycine betaine ABC transporter substrate-binding protein [K02002]
PSDVSF_09990: glycine/betaine ABC transporter permease [K02001]
PSDVSF_10000: glycine betaine/L-proline ABC transporter ATP-binding protein [K02000; EC 7.6.2.9]
PSDVSF_28490: sugar ABC transporter ATP-binding protein [K10112; EC 7.5.2.-]
PSDVSF_19450: toluene tolerance protein [K07323]
PSDVSF_19460: outer membrane lipid asymmetry maintenance protein MlaD [K02067]
PSDVSF_35230: glycerophosphoryl diester phosphodiesterase [K02067]
PSDVSF_19480: ABC transporter permease [K02066]
PSDVSF_35250: glycoprotein endopeptidase metalloprotease [K02066]
PSDVSF_19470: ABC transporter ATP-binding protein [K02065]
PSDVSF_35240: ABC transporter ATP-binding protein [K02065]
PSDVSF_05290: BMP family ABC transporter substrate-binding protein [K07335]
PSDVSF_23830: BMP family ABC transporter substrate-binding protein [K07335]
PSDVSF_28340: hypothetical protein [K07335]
PSDVSF_05280: ABC transporter permease [K23535]
PSDVSF_23850: ABC transporter permease [K23535]
PSDVSF_28320: ABC transporter permease [K23535]
PSDVSF_05270: ABC transporter permease [K23536]
PSDVSF_23860: ABC transporter permease [K23536]
PSDVSF_28310: ABC transporter permease [K23536]
PSDVSF_05260: branched chain amino acid ABC transporter ATP-binding protein [K23537]
PSDVSF_23840: sugar ABC transporter ATP-binding protein [K23537]
PSDVSF_28330: ABC transporter [K23537]
PSDVSF_28500: sugar ABC transporter substrate-binding protein [K17315]
PSDVSF_28510: hypothetical protein [K17316]
PSDVSF_28520: sugar ABC transporter permease [K17317]
PSDVSF_30440: D-ribose ABC transporter substrate-binding protein [K10439]
rbsC (PSDVSF_30430): ribose ABC transporter permease [K10440]
rbsA (PSDVSF_30420): ribose import ATP-binding protein RbsA [K10441; EC 7.5.2.7]
rbsD (PSDVSF_30410): D-ribose pyranase [K06726; EC 5.4.99.62]
xylF (PSDVSF_29710): D-xylose ABC transporter substrate-binding protein [K10543]
PSDVSF_29700: sugar ABC transporter permease [K10544]
PSDVSF_29690: sugar ABC transporter ATP-binding protein [K10545; EC 7.5.2.10]
pstS (PSDVSF_21130): phosphate ABC transporter substrate-binding protein [K02040]
pstC (PSDVSF_21140): phosphate transport system permease protein [K02037]
PSDVSF_21150: phosphate transport system permease protein PstA [K02038]
pstB (PSDVSF_25130): phosphate import ATP-binding protein PstB [K02036; EC 7.3.2.1]
phnD (PSDVSF_31060): phosphonate ABC transporter substrate-binding protein [K02044]
PSDVSF_31050: hypothetical protein [K02042]
phnC (PSDVSF_31070): phosphonates import ATP-binding protein PhnC [K02041; EC 7.3.2.2]
PSDVSF_27520: branched-chain amino acid ABC transporter substrate-binding protein [K01999]
PSDVSF_29790: lipoprotein [K01999]
PSDVSF_30910: amino acid ABC transporter substrate-binding protein [K01999]
PSDVSF_33930: branched chain amino acid ABC transporter substrate-binding protein [K01999]
braC (PSDVSF_18860): leucine-, isoleucine-, valine-, threonine-, and alanine-binding protein [K01999]
PSDVSF_28830: branched-chain amino acid ABC transporter substrate-binding protein [K01999]
PSDVSF_18850: branched-chain amino acid ABC transporter permease [K01997]
livH_1 (PSDVSF_27510): branched-chain amino acid ABC transporter permease [K01997]
PSDVSF_28810: branched-chain amino acid ABC transporter permease [K01997]
PSDVSF_33940: branched-chain amino acid ABC transporter permease [K01997]
livH_2 (PSDVSF_30900): branched-chain amino acid ABC transporter permease [K01997]
PSDVSF_18840: branched-chain amino acid ABC transporter permease [K01998]
livM (PSDVSF_27500): branched-chain amino acid ABC transporter permease [K01998]
PSDVSF_28820: branched-chain amino acid ABC transporter permease [K01998]
PSDVSF_30890: branched-chain amino acid ABC transporter permease [K01998]
PSDVSF_33950: branched-chain amino acid ABC transporter permease [K01998]
PSDVSF_18870: ABC transporter ATP-binding protein [K01995]
livG (PSDVSF_27490): ABC transporter ATP-binding protein [K01995]
PSDVSF_28790: ABC transporter ATP-binding protein [K01995]
PSDVSF_30880: ABC transporter ATP-binding protein [K01995]
PSDVSF_33960: ABC transporter ATP-binding protein [K01995]
PSDVSF_18830: ABC transporter ATP-binding protein [K01996]
livF (PSDVSF_27480): ABC transporter ATP-binding protein [K01996]
PSDVSF_28840: ABC transporter ATP-binding protein [K01996]
PSDVSF_30870: ABC transporter ATP-binding protein [K01996]
PSDVSF_33970: ABC transporter ATP-binding protein [K01996]
PSDVSF_13790: ABC transporter substrate-binding protein [K13893]
PSDVSF_13800: ABC transporter permease [K13894]
PSDVSF_13810: ABC transporter permease [K13895]
PSDVSF_13830: hypothetical protein [K13896]
PSDVSF_30120: cation ABC transporter substrate-binding protein [K09815]
PSDVSF_33460: ABC transporter permease [K09816]
PSDVSF_33450: zinc ABC transporter ATP-binding protein [K09817; EC 7.2.2.20]
PSDVSF_09640: ATP-dependent DNA ligase [K02009]
cbiM (PSDVSF_15770): cobalt transporter CbiM [K02007]
PSDVSF_02700: cobalt ECF transporter T component CbiQ [K02008]
PSDVSF_02690: putative ABC transporter ATP-binding protein [K02006]
PSDVSF_17690: biotin biosynthesis protein BioY [K03523]
PSDVSF_17700: biotin biosynthesis protein BioY [K03523]
PSDVSF_09590: hypothetical protein [K16783]
PSDVSF_09600: ABC transporter [K16784; EC 7.6.2.-]
PSDVSF_12200: hypothetical protein [K09693; EC 7.5.2.4]
PSDVSF_05630: ABC transporter permease [K09808]
lolD (PSDVSF_05620): lipoprotein-releasing system ATP-binding protein LolD [K09810; EC 7.6.2.-]
ccmC (PSDVSF_33890): cytochrome C biogenesis protein CcmC [K02195]
ccmB (PSDVSF_33880): cytochrome C biogenesis protein CcmB [K02194]
PSDVSF_33870: ABC transporter ATP-binding protein [K02193; EC 7.6.2.5]
PSDVSF_03810: LPS export ABC transporter permease LptF [K07091]
PSDVSF_03820: permease [K11720]
PSDVSF_04900: ABC transporter ATP-binding protein [K06861; EC 7.5.2.5]
PSDVSF_22970: cell division ATP-binding protein FtsE [K09812]
PSDVSF_07570: ABC transporter ATP-binding protein [K11085; EC 7.5.2.6]
PSDVSF_31810: peptidase C39 [K11004]
PSDVSF_12440: ABC transporter [K12541]

Name of this pathway: ABC transporters - Pseudodesulfovibrio sediminis
KEGG pathway psef02010
Class: Environmental Information Processing > Membrane transport
